Organism: Methanofollis tationis. Proteins placed by automatic annotation (unreviewed entries).

Sub-pathway: 2-oxobutanoate from pyruvate
Step 1 of 3: (R)-citramalate synthase (EC 2.3.3.21). Genes: cimA (HWN36_00390, A0A7K4HLK8)
  pyruvate + acetyl-CoA + H2O = (3R)-citramalate + CoA + H(+) [RHEA:19045]

Sub-pathway: L-isoleucine from 2-oxobutanoate
Step 1 of 4: acetolactate synthase (EC 2.2.1.6). Genes: ilvB (HWN36_00385, A0A7K4HKU1), ilvN (HWN36_00380, A0A7K4HLQ7)
  2 pyruvate + H(+) = (2S)-2-acetolactate + CO2 [RHEA:25249]
Step 2 of 4: ketol-acid reductoisomerase (NADP(+)) (EC 1.1.1.86); ketol-acid reductoisomerase [NAD(P)(+)] (EC 1.1.1.383); ketol-acid reductoisomerase (NAD(+)) (EC 1.1.1.382). Genes: ilvC (HWN36_05730, A0A7K4HNL1)
  (2R)-2,3-dihydroxy-3-methylbutanoate + NADP(+) = (2S)-2-acetolactate + NADPH + H(+) [RHEA:22068]
  (2R,3R)-2,3-dihydroxy-3-methylpentanoate + NADP(+) = (S)-2-ethyl-2-hydroxy-3-oxobutanoate + NADPH + H(+) [RHEA:13493]
  (2R)-2,3-dihydroxy-3-methylbutanoate + NAD(+) = (2S)-2-acetolactate + NADH + H(+) [RHEA:30627]
Step 3 of 4: dihydroxy-acid dehydratase (EC 4.2.1.9). Genes: ilvD (HWN36_02120, A0A7K4HLJ5)
  (2R)-2,3-dihydroxy-3-methylbutanoate = 3-methyl-2-oxobutanoate + H2O [RHEA:24809]
  (2R,3R)-2,3-dihydroxy-3-methylpentanoate = (S)-3-methyl-2-oxopentanoate + H2O [RHEA:27694]
Step 4 of 4: branched-chain-amino-acid transaminase (EC 2.6.1.42). Genes: ilvE (HWN36_10635, A0A7K4HR65)
  L-isoleucine + 2-oxoglutarate = (S)-3-methyl-2-oxopentanoate + L-glutamate [RHEA:24801]
  L-valine + 2-oxoglutarate = 3-methyl-2-oxobutanoate + L-glutamate [RHEA:24813]
  L-leucine + 2-oxoglutarate = 4-methyl-2-oxopentanoate + L-glutamate [RHEA:18321]

Pathway: L-isoleucine biosynthesis (amino-acid biosynthesis) in Methanofollis tationis.
